Phospholipid metabolism in Trifolium subterraneum

Class: Lipid metabolism. Proteins placed by automatic annotation (unreviewed entries).

Other members. Genes: TSUD_348890 (A0A2Z6NWU9)
